EMBL GEMs Patulibacter medicamentivorans I11: Lysine biosynthesis
Organism: Patulibacter medicamentivorans I11
3 reactions and 2 genes.
The model file names no subsystems; reactions are grouped by the subsystem or pathway that their identifiers have in BiGG, VMH, KEGG or MetaCyc, so a group may be only a fragment of its pathway.

- Acetyl-CoA + H2O + 2,3,4,5-Tetrahydrodipicolinate -> CoA + N-Acetyl-L-2-amino-6-oxopimelate in the cytosol. L-2,3,4,5-tetrahydrodipicolinate N2-acetyltransferase (EC 2.3.1.89), encoded by WP_007577640.1.
- L-Glutamate + N-Acetyl-L-2-amino-6-oxopimelate <-> 2-Oxoglutarate + N6-Acetyl-LL-2,6-diaminoheptanedioate in the cytosol. E N-acetyl-L,L-diaminopimelate aminotransferase (EC 2.6.1.-), encoded by WP_007576324.1.
- H2O + N6-Acetyl-LL-2,6-diaminoheptanedioate <-> LL-2,6-Diaminoheptanedioate + Acetate in the cytosol. N-acetyl-L,L-diaminopimelate deacetylase (EC 3.5.1.47), no gene assigned.